Starch and sucrose metabolism - Thioflavicoccus mobilis
KEGG pathway tmb00500
Organism: Thioflavicoccus mobilis (Prokaryotes > Bacteria > other Gammaproteobacteria > Thioflavicoccus)
The steps and any description are KEGG's general ones. This genome's genes are matched to them by orthology.
Class: Metabolism > Carbohydrate metabolism

## Glycogen biosynthesis, glucose-1P => glycogen/starch (module M00854, complete in this genome)
1) D-Glucose 1-phosphate => UDP-glucose. UTP + D-Glucose 1-phosphate <=> Diphosphate + UDP-glucose (R00289, EC 2.7.7.9). Catalysed by UTP--glucose-1-phosphate uridylyltransferase: Thimo_1713.
2) UDP-glucose => Amylose. Reaction R00292. No gene is listed for this step.
3) From the substrate of step 1: D-Glucose 1-phosphate => ADP-glucose. ATP + D-Glucose 1-phosphate <=> Diphosphate + ADP-glucose (R00948, EC 2.7.7.27). Catalysed by glucose-1-phosphate adenylyltransferase: Thimo_3373, Thimo_3318, Thimo_1833.
4) ADP-glucose => Amylose. ADP-glucose + Amylose <=> ADP + Amylose (R02421, EC 2.4.1.21). Catalysed by starch synthase: Thimo_3515, Thimo_3437.
5) Amylose <=> Starch (R02110, EC 2.4.1.18). Catalysed by 1,4-alpha-glucan branching enzyme: Thimo_3319.

## Trehalose biosynthesis, D-glucose-1P => trehalose (module M00565, partly present)
1) D-Glucose 1-phosphate => ADP-glucose. Reaction R00948 (Thimo_3373, Thimo_3318, Thimo_1833), as in step 3 of module M00854.
2) ADP-glucose => Amylose. Reaction R02421 (Thimo_3515, Thimo_3437), as in step 4 of module M00854.
3) Amylose => Starch. Reaction R02110 (Thimo_3319), as in step 5 of module M00854.
4) Starch => Maltodextrin. Starch + n H2O <=> (n+1) Maltodextrin (R11261, EC 3.2.1.68). Catalysed by isoamylase: Thimo_1722, Thimo_0920, Thimo_1103.
5) Maltodextrin <=> 1-alpha-D-[(1->4)-alpha-D-Glucosyl](n-1)-alpha-D-glucopyranoside. Reaction R01824. No gene is listed for this step.
6) 1-alpha-D-[(1->4)-alpha-D-Glucosyl](n-1)-alpha-D-glucopyranoside => alpha,alpha-Trehalose. 1-alpha-D-[(1->4)-alpha-D-Glucosyl](n-1)-alpha-D-glucopyranoside + H2O <=> alpha,alpha-Trehalose + Maltodextrin (R11256, EC 3.2.1.141). Catalysed by maltooligosyltrehalose trehalohydrolase: Thimo_2343.

## Glycogen degradation, glycogen => glucose-6P (module M00855, partly present)
1) Starch => D-Glucose 1-phosphate. Starch + Orthophosphate <=> Amylose + D-Glucose 1-phosphate (R02111, EC 2.4.1.1). Catalysed by glycogen phosphorylase: Thimo_1916, Thimo_0103; 4-alpha-glucanotransferase: Thimo_3317; 4-alpha-glucanotransferase: Thimo_2912.
2) D-Glucose 1-phosphate <=> D-Glucose 6-phosphate (R08639, EC 5.4.2.2). Catalysed by phosphoglucomutase: Thimo_3043; phosphomannomutase / phosphoglucomutase: Thimo_0741.

## Further reactions
* D-Glucose => D-Glucose 6-phosphate. ATP + D-Glucose <=> ADP + D-Glucose 6-phosphate (R00299, EC 2.7.1.2). Catalysed by glucokinase: Thimo_0415.
* D-Glucose 6-phosphate <=> D-Fructose 6-phosphate (R00771, EC 5.3.1.9). Catalysed by glucose-6-phosphate isomerase: Thimo_3517.
* D-Glucose 1-phosphate + ADP-glucose => alpha-Maltose 1-phosphate. ADP-glucose + D-Glucose 1-phosphate <=> ADP + alpha-Maltose 1-phosphate (R11530, EC 2.4.1.342). Catalysed by alpha-maltose-1-phosphate synthase: Thimo_0019.
* alpha-Maltose 1-phosphate => Amylose. alpha-Maltose 1-phosphate + Amylose(n) <=> Orthophosphate + Amylose(n+2) (R09994, EC 2.4.99.16). Catalysed by starch synthase (maltosyl-transferring): Thimo_3438.
* Maltose => D-Glucose. Maltose + H2O <=> 2 D-Glucose (R00028, EC 3.2.1.20). Catalysed by alpha-glucosidase: Thimo_1811.
* Maltose => D-Glucose + Amylose. Amylose + n D-Glucose <=> n Maltose (R05196, EC 2.4.1.25). Catalysed by 4-alpha-glucanotransferase: Thimo_3317; 4-alpha-glucanotransferase: Thimo_2912.
* UDP-glucose => Sucrose 6'-phosphate. UDP-glucose + D-Fructose 6-phosphate <=> UDP + Sucrose 6'-phosphate (R00766, EC 2.4.1.14). Catalysed by sucrose-phosphate synthase: Thimo_1348.
* Sucrose => D-Glucose + D-Fructose. Sucrose + H2O <=> D-Fructose + D-Glucose (R00801, EC 3.2.1.20). Catalysed by alpha-glucosidase: Thimo_1811.
* D-Fructose => D-Fructose 6-phosphate. ATP + D-Fructose <=> ADP + D-Fructose 6-phosphate (R00760, EC 2.7.1.4). Catalysed by fructokinase: Thimo_1130.
* Sucrose <=> D-Fructose + D-Glucose 1-phosphate. Sucrose + Orthophosphate <=> D-Fructose + D-Glucose 1-phosphate (R00803, EC 2.4.1.7). Catalysed by sucrose phosphorylase: Thimo_2212.
* Sucrose => D-Fructose + Amylose. Sucrose + Amylose <=> D-Fructose + Amylose (R01823, EC 2.4.1.4). Catalysed by amylosucrase: Thimo_2700.

## Modules complete in this genome
* Glycogen biosynthesis, glucose-1P => glycogen/starch (M00854)
